Selenocysteinyl-tRNA(Sec) biosynthesis in Paramecium tetraurelia

Class: Aminoacyl-tRNA biosynthesis. Proteins placed by automatic annotation (unreviewed entries).

Sub-pathway: selenocysteinyl-tRNA(Sec) from L-seryl-tRNA(Sec) (archaeal/eukaryal route)
Step 2 of 2: O-phospho-L-seryl-tRNA(Sec):L-selenocysteinyl-tRNA synthase (EC 2.9.1.2). Genes: GSPATT00003110001 (A0DYM5)
  O-phospho-L-seryl-tRNA(Sec) + selenophosphate + H2O = L-selenocysteinyl-tRNA(Sec) + 2 phosphate [RHEA:25041]
